Pathway: Glycine, serine and threonine metabolism - Thauera aromatica
KEGG pathway tak00260
Organism: Thauera aromatica (Prokaryotes > Bacteria > Betaproteobacteria > Thauera)
Projected from a reference pathway through KEGG orthologs, so not all of it need apply to this organism.
Only part of this genome's gene assignments is listed here.
Class: Metabolism > Amino acid metabolism

Glycine cleavage system (module M00621, complete in this genome):
1) Glycine + Lipoylprotein <=> [Protein]-S8-aminomethyldihydrolipoyllysine + CO2 (R03425, EC 1.4.4.2). Catalysed by glycine cleavage system P protein (glycine dehydrogenase): Tharo_2186.
2) [Protein]-S8-aminomethyldihydrolipoyllysine + Tetrahydrofolate <=> Dihydrolipoylprotein + 5,10-Methylenetetrahydrofolate + Ammonia (R04125, EC 2.1.2.10). Catalysed by glycine cleavage system T protein (aminomethyltransferase): Tharo_2184.
3) Dihydrolipoylprotein => Lipoylprotein. Dihydrolipoylprotein + NAD+ <=> Lipoylprotein + NADH + H+ (R03815, EC 1.8.1.4). Catalysed by dihydrolipoyl dehydrogenase: Tharo_1487, Tharo_2630.
4) From the substrate of step 2: Glycine + Tetrahydrofolate => Ammonia + 5,10-Methylenetetrahydrofolate. Glycine + Tetrahydrofolate + NAD+ <=> 5,10-Methylenetetrahydrofolate + Ammonia + CO2 + NADH + H+ (R01221, EC 1.4.1.27). Catalysed by glycine cleavage system P protein (glycine dehydrogenase): Tharo_2186; dihydrolipoyl dehydrogenase: Tharo_1487, Tharo_2630; glycine cleavage system T protein (aminomethyltransferase): Tharo_2184; glycine cleavage system H protein: Tharo_2185.

Threonine biosynthesis, aspartate => homoserine => threonine (module M00018, partly present):
1) L-Aspartate => 4-Phospho-L-aspartate. ATP + L-Aspartate <=> ADP + 4-Phospho-L-aspartate (R00480, EC 2.7.2.4). Catalysed by aspartate kinase: Tharo_1088.
2) 4-Phospho-L-aspartate => L-Aspartate 4-semialdehyde. L-Aspartate 4-semialdehyde + Orthophosphate + NADP+ <=> 4-Phospho-L-aspartate + NADPH + H+ (R02291, EC 1.2.1.11). Catalysed by aspartate-semialdehyde dehydrogenase: Tharo_1184.
3) L-Aspartate 4-semialdehyde <=> L-Homoserine. L-Homoserine + NAD+ <=> L-Aspartate 4-semialdehyde + NADH + H+ (R01773, EC 1.1.1.3). Catalysed by homoserine dehydrogenase: Tharo_1781. Alternatively: L-Homoserine + NADP+ <=> L-Aspartate 4-semialdehyde + NADPH + H+ (R01775, EC 1.1.1.3). Catalysed by homoserine dehydrogenase: Tharo_1781.
4) L-Homoserine => O-Phospho-L-homoserine. ATP + L-Homoserine <=> ADP + O-Phospho-L-homoserine (R01771, EC 2.7.1.39). Catalysed by homoserine kinase type II: Tharo_3187.
5) O-Phospho-L-homoserine => L-Threonine. Reaction R01466.

Serine biosynthesis, glycerate-3P => serine (module M00020, partly present):
1) 3-Phospho-D-glycerate <=> 3-Phosphonooxypyruvate. Reaction R01513.
2) 3-Phosphonooxypyruvate <=> O-Phospho-L-serine. O-Phospho-L-serine + 2-Oxoglutarate <=> 3-Phosphonooxypyruvate + L-Glutamate (R04173, EC 2.6.1.52). Catalysed by phosphoserine aminotransferase: Tharo_1206, Tharo_1426.
3) O-Phospho-L-serine => L-Serine. O-Phospho-L-serine + H2O <=> L-Serine + Orthophosphate (R00582, EC 3.1.3.3). Catalysed by phosphoserine phosphatase: Tharo_1799.

Further reactions:
- Glycine <=> L-Serine. 5,10-Methylenetetrahydrofolate + Glycine + H2O <=> Tetrahydrofolate + L-Serine (R00945, EC 2.1.2.1). Catalysed by glycine hydroxymethyltransferase: Tharo_0290, Tharo_2382.
- L-Serine => L-Tryptophan. L-Serine + Indoleglycerol phosphate <=> L-Tryptophan + D-Glyceraldehyde 3-phosphate + H2O (R02722, EC 4.2.1.20). Catalysed by tryptophan synthase alpha chain: Tharo_1190; tryptophan synthase beta chain: Tharo_0520.
- 2-Phospho-D-glycerate <=> 3-Phospho-D-glycerate (R01518, EC 5.4.2.11, 5.4.2.12). Catalysed by 2,3-bisphosphoglycerate-independent phosphoglycerate mutase: Tharo_0021; 2,3-bisphosphoglycerate-dependent phosphoglycerate mutase: Tharo_2378.

Modules complete in this genome:
- Glycine cleavage system (M00621)
